L-histidine biosynthesis in Methanosarcina lacustris Z-7289

Class: Amino-acid biosynthesis. Proteins placed by automatic annotation (unreviewed entries).

Sub-pathway: L-histidine from 5-phospho-alpha-D-ribose 1-diphosphate
Step 1 of 9: ATP phosphoribosyltransferase (EC 2.4.2.17). Genes: hisG (MSLAZ_0115, A0A0E3S0B5)
  1-(5-phospho-beta-D-ribosyl)-ATP + diphosphate = 5-phospho-alpha-D-ribose 1-diphosphate + ATP [RHEA:18473]
Step 2 of 9: phosphoribosyl-ATP diphosphatase (EC 3.6.1.31). Genes: hisE (MSLAZ_0972, A0A0E3S5N2)
  1-(5-phospho-beta-D-ribosyl)-ATP + H2O = 1-(5-phospho-beta-D-ribosyl)-5'-AMP + diphosphate + H(+) [RHEA:22828]
Step 3 of 9: phosphoribosyl-AMP cyclohydrolase (EC 3.5.4.19). Genes: hisI (MSLAZ_2571, A0A0E3S8J5)
  1-(5-phospho-beta-D-ribosyl)-5'-AMP + H2O = 1-(5-phospho-beta-D-ribosyl)-5-[(5-phospho-beta-D-ribosylamino)methylideneamino]imidazole-4-carboxamide [RHEA:20049]
Step 4 of 9: 1-(5-phosphoribosyl)-5-[(5-phosphoribosylamino)methylideneamino]imidazole-4-carboxamide isomerase (EC 5.3.1.16). Genes: hisA (MSLAZ_0114, A0A0E3WSQ8)
  1-(5-phospho-beta-D-ribosyl)-5-[(5-phospho-beta-D-ribosylamino)methylideneamino]imidazole-4-carboxamide = 5-[(5-phospho-1-deoxy-D-ribulos-1-ylimino)methylamino]-1-(5-phospho-beta-D-ribosyl)imidazole-4-carboxamide [RHEA:15469]
Step 5 of 9: imidazole glycerol-phosphate synthase (EC 4.3.2.10). Genes: hisF (MSLAZ_0300, A0A0E3S0N2)
  5-[(5-phospho-1-deoxy-D-ribulos-1-ylimino)methylamino]-1-(5-phospho-beta-D-ribosyl)imidazole-4-carboxamide + L-glutamine = D-erythro-1-(imidazol-4-yl)glycerol 3-phosphate + 5-amino-1-(5-phospho-beta-D-ribosyl)imidazole-4-carboxamide + L-glutamate + H(+) [RHEA:24793]
Step 5 of 9: imidazole glycerol-phosphate synthase (EC 4.3.2.10); glutaminase (EC 3.5.1.2). Genes: hisH (MSLAZ_0668, A0A0E3S009)
  5-[(5-phospho-1-deoxy-D-ribulos-1-ylimino)methylamino]-1-(5-phospho-beta-D-ribosyl)imidazole-4-carboxamide + L-glutamine = D-erythro-1-(imidazol-4-yl)glycerol 3-phosphate + 5-amino-1-(5-phospho-beta-D-ribosyl)imidazole-4-carboxamide + L-glutamate + H(+) [RHEA:24793]
  L-glutamine + H2O = L-glutamate + NH4(+) [RHEA:15889]
Step 6 of 9: imidazoleglycerol-phosphate dehydratase (EC 4.2.1.19). Genes: hisB (MSLAZ_0113, A0A0E3RYS0)
  D-erythro-1-(imidazol-4-yl)glycerol 3-phosphate = 3-(imidazol-4-yl)-2-oxopropyl phosphate + H2O [RHEA:11040]
Step 7 of 9: histidinol-phosphate transaminase (EC 2.6.1.9). Genes: hisC (MSLAZ_3175, A0A0E3S7D5)
  L-histidinol phosphate + 2-oxoglutarate = 3-(imidazol-4-yl)-2-oxopropyl phosphate + L-glutamate [RHEA:23744]
Step 9 of 9: histidinol dehydrogenase (EC 1.1.1.23). Genes: hisD (MSLAZ_2388, A0A0E3S3S6)
  L-histidinol + 2 NAD(+) + H2O = L-histidine + 2 NADH + 3 H(+) [RHEA:20641]
